# Vesicle trafficking > post-Golgi trafficking > vesicle tethering > RAB5-RAB7-dependent pathway > MON1-CCZ1 RAB7 nucleotide exchange factor complex

Organism: Helianthus annuus
Source: MapMan bin assignment (PLAZA 5.0)

Vesicle trafficking > post-Golgi trafficking > vesicle tethering > RAB5-RAB7-dependent pathway > MON1-CCZ1 RAB7 nucleotide exchange factor complex > component MON1/SAND (2):
HanXRQChr01g0019371, HanXRQChr14g0452781

Vesicle trafficking > post-Golgi trafficking > vesicle tethering > RAB5-RAB7-dependent pathway > MON1-CCZ1 RAB7 nucleotide exchange factor complex > component CCZ1 (1):
- HanXRQChr17g0565991

Identifier: 22.3.4.5.5
Parent bin: Vesicle trafficking > post-Golgi trafficking > vesicle tethering > RAB5-RAB7-dependent pathway
Child terms with annotated genes: Vesicle trafficking > post-Golgi trafficking > vesicle tethering > RAB5-RAB7-dependent pathway > MON1-CCZ1 RAB7 nucleotide exchange factor complex > component MON1/SAND (2); Vesicle trafficking > post-Golgi trafficking > vesicle tethering > RAB5-RAB7-dependent pathway > MON1-CCZ1 RAB7 nucleotide exchange factor complex > component CCZ1 (1)
